AGORA2 Sutterella parvirubra YIT 11816: Vitamin B12 metabolism
Organism: Sutterella parvirubra YIT 11816
7 reactions and 2 genes.

reaction | equation | compartment | EC | gene rule | PMID
Cobinamide adenyltransferase | ATP + Cobinamide + H+ <=> Adenosyl cobinamide + triphosphate(5-) | cytosol | 2.5.1.17 | - | -
Adenosyl cobinamide kinase | Adenosyl cobinamide + ATP => Adenosyl cobinamide phosphate + ADP + H+ | cytosol | 2.7.1.156 | - | -
Adenosyl cobinamide phosphate guanyltransferase | Adenosyl cobinamide phosphate + GTP + H+ => Adenosine-GDP-cobinamide + Diphosphate | cytosol | 2.7.1.156 | - | -
Adenosylcobalamin 5-phosphate synthase | Adenosine-GDP-cobinamide + N1-(alpha-D-ribosyl)-5,6-dimethylbenzimidazole => Adenosylcobalamin + GMP + H+ | cytosol | 3.1.3.73 | - | -
Oxygen Independent coproporphyrinogen-III oxidase | 2 S-Adenosyl-L-methionine + Coproporphyrinogen III => 2 CO2 + 2 5-Deoxyadenosine + 2 L-methionine + Protoporphyrinogen IX | cytosol | 1.3.99.22 | g.27712.CDS.897 | -
protoporphyrinogen oxidase (anaerobic) | 3 Fumarate + Protoporphyrinogen IX => Protoporphyrin + 3 Succinate | cytosol | 1.3.3.4 | g.27712.CDS.298 | -
alpha-ribazole 5-phosphate phosphatase | N1-(5-Phospho-alpha-D-ribosyl)-5,6-dimethylbenzimidazole + H2O => phosphate + N1-(alpha-D-ribosyl)-5,6-dimethylbenzimidazole | cytosol | 3.1.3.- | - | -